Regulon: LOC107808466 targets (part 1 of 2)
Species: Nicotiana tabacum
Database: PlantRegMap

Genes with the motif in their promoter (3055):
LOC107764297, LOC107812752, LOC107804194, LOC107760192, LOC107776036, LOC107830890, LOC107811531, LOC107816556, LOC107768434, LOC107828953, LOC107796514, LOC107766563, LOC107832770, LOC107798974, LOC107796537, LOC107807500, LOC107777958, LOC107758955, LOC107818063, LOC107813837, LOC107825159, LOC107768938, LOC107809702, LOC107821076, LOC107790721,
LOC107775822, LOC107762954, LOC107804549, LOC107790633, LOC107772481, LOC107832462, LOC107799049, LOC107802500, LOC107795511, LOC107762864, LOC107827967, LOC107767909, LOC107775864, LOC107760614, LOC107816634, LOC107801006, LOC107775244, LOC107815331, LOC107762037, LOC107793682, LOC107803593, LOC107792754, LOC107788580, LOC107766596, LOC107780205,
LOC107821393, LOC107808791, LOC107763011, LOC107819026, LOC107779945, LOC107809403, LOC107782262, LOC107774750, LOC107827416, LOC107798381, LOC107784095, LOC107778511, LOC107805848, LOC107771453, LOC107779696, LOC107768031, LOC107781115, LOC107800883, LOC107776786, LOC107804774, LOC107832207, LOC107806758, LOC107827820, LOC107813406, LOC107821972,
LOC107800073, LOC107816316, LOC107801132, LOC107792490, LOC107818623, LOC107786514, LOC107785797, LOC107796714, LOC107796761, LOC107776062, LOC107812555, LOC107813713, LOC107823645, LOC107801759, orf161, LOC107782788, LOC107794220, LOC107803605, LOC107804391, LOC107765750, LOC107782554, LOC107759260, LOC107806132, LOC107802452, LOC107785983,
LOC107815828, TRNAK-CUU, LOC107794965, LOC107832261, LOC107825174, LOC107799924, LOC107794596, LOC107762627, LOC107784675, LOC107830552, LOC107772609, LOC107767939, LOC107790164, LOC107827823, LOC107790869, LOC107785416, LOC107766172, LOC107780876, LOC107774511, orf107, LOC107775114, LOC107822590, LOC107774398, LOC107810892, LOC107761978,
LOC107816908, LOC107814529, LOC107829237, LOC107793299, LOC107780389, LOC107828225, LOC107789623, LOC107831031, LOC107816077, LOC107817096, LOC107821256, LOC107825539, LOC107776580, LOC107819515, LOC107786372, LOC107817596, LOC107790145, LOC107805798, LOC107764579, LOC107821115, LOC107822394, LOC107817458, LOC107794465, LOC107767190, LOC107765719,
LOC107777275, LOC107815381, LOC107761268, LOC107776544, LOC107786153, LOC107784349, LOC107828556, LOC107813250, LOC107792545, LOC107798871, orf121b, LOC107822540, LOC107771446, LOC107796919, LOC107793533, LOC107800741, LOC107763961, LOC107831988, LOC107773157, LOC107798376, LOC107830255, LOC107774676, LOC107796732, LOC107792493, LOC107765850,
LOC107762290, LOC107822634, LOC107799459, LOC107828777, LOC107794842, LOC107774759, LOC107761161, LOC107781099, LOC107787535, LOC107814121, LOC107784746, LOC107814862, LOC107830572, LOC107810655, LOC107805888, LOC107764258, LOC107799354, LOC107768579, LOC107760405, LOC107800614, LOC107772113, LOC107781824, LOC107763841, LOC107804421, LOC107769967,
LOC107787581, LOC107803648, LOC107763035, LOC107772399, LOC107815839, LOC107783529, LOC107788971, LOC107809325, LOC107796237, LOC107770113, LOC107792214, LOC107775380, LOC107796790, LOC107815825, LOC107803256, LOC107806668, LOC107774534, LOC107831475, LOC107830540, LOC107791535, LOC107799047, LOC107765056, LOC107761699, LOC107819268, LOC107773335,
LOC107769752, LOC107827121, LOC107831023, LOC107808140, LOC107801538, LOC107832151, LOC107830685, LOC107776920, rrn18, LOC107799213, LOC107762482, LOC107783876, LOC107789133, LOC107759529, LOC107812431, LOC107826926, LOC107794447, LOC107800040, LOC107804708, LOC107759380, LOC107776149, LOC107813381, LOC107813389, LOC107824754, LOC107795981,
LOC107765361, LOC107789291, LOC107815961, LOC107821515, LOC107762777, LOC107812893, LOC107811187, LOC107793564, LOC107789400, LOC107790452, LOC107779710, LOC107790892, LOC107759438, LOC107759388, LOC107791248, LOC107767372, LOC107831855, LOC107813599, LOC107774849, LOC107778268, LOC107830735, LOC107759845, LOC107827252, LOC107765845, LOC107820681,
LOC107800276, orf239, LOC107798947, LOC107776242, LOC107782742, LOC107810149, LOC107765074, LOC107787351, LOC107774400, LOC107799469, LOC107778461, LOC107759522, LOC107813234, LOC107805194, LOC107815692, LOC107830658, LOC107811733, LOC107794735, LOC107759840, LOC107791602, LOC107774729, LOC107799916, LOC107823259, LOC107760889, LOC107807238,
LOC107819109, LOC107808350, LOC107821487, LOC107807052, LOC107786492, LOC107820085, LOC107774848, LOC107772051, LOC107800483, LOC107759786, LOC107804177, LOC107766932, LOC107821423, LOC107779715, LOC107776236, LOC107778905, LOC107830759, LOC107808418, LOC107793108, LOC107807048, LOC107798661, LOC107787267, LOC107823760, LOC107794673, LOC107780888,
LOC107778111, LOC107816175, LOC107759884, LOC107766394, LOC107830678, LOC107811222, LOC107817393, LOC107783468, LOC107768013, LOC107771665, LOC107786727, LOC107802322, LOC107759356, LOC107773017, LOC107787719, LOC107800100, LOC107792521, LOC107802451, LOC107816039, LOC107775555, LOC107812900, LOC107823313, LOC107803127, LOC107798503, LOC107812089,
LOC107797434, LOC107809785, LOC107768386, LOC107766102, LOC107760499, LOC107765655, LOC107768701, LOC107765546, LOC107823371, LOC107808799, LOC107775465, LOC107820405, LOC107799227, LOC107799392, LOC107829826, LOC107806072, LOC107783811, LOC107797688, LOC107785916, LOC107779120, LOC107766007, LOC107792175, LOC107832104, LOC107784093, LOC107766043,
LOC107791061, LOC107821668, LOC107793107, LOC107798419, LOC107821049, LOC107817685, LOC107777035, LOC107786737, LOC107821250, LOC107816236, LOC107821480, LOC107775617, LOC107817049, LOC107792603, LOC107774556, LOC107770745, LOC107765042, LOC107776416, LOC107814947, LOC107824222, LOC107806754, LOC107807603, LOC107828719, LOC107826698, LOC107805765,
LOC107830915, LOC107771739, LOC107828081, LOC107804513, LOC107815064, LOC107761397, LOC107769744, LOC107766175, LOC107803751, LOC107765229, LOC107824538, LOC107816252, LOC107762685, LOC107789134, LOC107821448, LOC107805110, LOC107788710, LOC107770837, LOC107789182, LOC107825622, LOC107797664, LOC107759754, LOC107801816, LOC107768240, LOC107769102,
LOC107779470, LOC107810236, LOC107808550, LOC107794067, LOC107777073, LOC107828266, LOC107789308, LOC107780140, LOC107811001, LOC107790666, LOC107785139, LOC107830705, LOC107829542, LOC107812040, LOC107771605, LOC107830332, LOC107822509, LOC107799995, LOC107807576, LOC107826484, LOC107807877, LOC107812554, LOC107768587, LOC107777917, LOC107778868,
LOC107782435, LOC107820181, LOC107766294, LOC107832805, LOC107814447, LOC107796597, LOC107820486, LOC107793813, LOC107782109, LOC107818835, LOC107782181, LOC107793081, LOC107817587, LOC107767302, LOC107789594, LOC107815086, LOC107821359, LOC107789045, LOC107763337, LOC107817423, LOC107796621, LOC107826267, LOC107812216, LOC107827285, LOC107786080,
LOC107791091, LOC107764675, LOC107825189, TRNAR-CCU, LOC107769859, LOC107805796, LOC107811166, LOC107826561, LOC107785092, LOC107766260, LOC107794935, LOC107829443, LOC107774647, LOC107789739, LOC107775768, LOC107761117, LOC107809952, LOC107816814, LOC107804975, LOC107774413, LOC107832268, LOC107802837, LOC107831956, LOC107796366, LOC107781589,
LOC107832249, LOC107762036, LOC107830726, LOC107774013, LOC107813944, LOC107812375, LOC107824883, LOC107800002, LOC107831863, LOC107786597, LOC107826897, LOC107822444, LOC107805584, LOC107774857, LOC107820220, LOC107776436, LOC107765292, LOC107773583, LOC107820401, LOC107764996, LOC107806460, LOC107828845, LOC107789012, LOC107794483, LOC107831420,
LOC107766372, LOC107831252, LOC107818497, LOC107813337, LOC107775246, LOC107764281, LOC107823164, LOC107796374, LOC107779309, LOC107781345, LOC107768776, LOC107771803, LOC107776488, LOC107817995, LOC107790210, LOC107802362, LOC107768409, LOC107802514, nad5, LOC107792725, LOC107775148, LOC107806026, LOC107772271, LOC107769517, LOC107826432,
LOC107777552, LOC107804096, LOC107758909, LOC107830216, LOC107832846, LOC107802586, LOC107823127, LOC107823874, LOC107779513, LOC107786363, LOC107763942, LOC107813972, LOC107772179, LOC107798194, LOC107809274, LOC107813338, LOC107779417, LOC107799693, LOC107758957, LOC107823626, LOC107768495, LOC107798405, LOC107780197, cox3, LOC107799397,
LOC107821000, LOC107806263, LOC107768813, LOC107773132, LOC107802588, LOC107781168, LOC107806605, LOC107801356, LOC107807062, LOC107785125, LOC107770051, LOC107830230, LOC107778558, LOC107762254, LOC107828641, LOC107823502, LOC107802225, LOC107796618, LOC107784023, LOC107819906, LOC107799056, LOC107772530, LOC107764252, LOC107777518, LOC107825118,
LOC107784327, LOC107771183, LOC107822207, LOC107762475, LOC107807054, LOC107809141, LOC107825486, LOC107787682, LOC107796653, LOC107812973, LOC107815275, LOC107783104, LOC107782603, LOC107830578, LOC107804613, LOC107794168, LOC107784499, LOC107766358, LOC107824257, LOC107795579, LOC107827833, TRNAS-AGA, LOC107762148, LOC107808586, LOC107819016,
LOC107795321, LOC107826318, LOC107825116, LOC107786424, LOC107768167, LOC107822128, LOC107805000, LOC107827026, LOC107810317, LOC107812103, LOC107819479, LOC107788547, LOC107815580, LOC107784493, LOC107765739, LOC107778575, LOC107807799, LOC107792339, LOC107806289, LOC107785914, LOC107809599, LOC107820120, LOC107805769, LOC107792829, LOC107807055,
LOC107764701, LOC107797578, LOC107825749, LOC107827835, LOC107826264, LOC107788781, LOC107775312, LOC107793413, LOC107822313, LOC107798235, LOC107814071, LOC107830865, LOC107791074, LOC107819073, LOC107806886, LOC107810478, LOC107759067, LOC107789333, LOC107777312, LOC107825428, LOC107808017, LOC107764995, LOC107812915, LOC107806802, LOC107794990,
LOC107825255, LOC107793146, LOC107812982, LOC107772607, LOC107767350, LOC107766165, TRNAL-AAG, LOC107771059, LOC107760238, LOC107800988, LOC107810370, LOC107813396, LOC107787386, LOC107832308, LOC107784807, LOC107826614, LOC107825128, LOC107795929, LOC107814815, LOC107780799, LOC107782521, LOC107788239, LOC107811936, LOC107801218, LOC107807815,
LOC107831153, LOC107784683, LOC107777420, LOC107791545, LOC107788727, LOC107763592, LOC107778645, LOC107825994, LOC107781552, LOC107780722, LOC107773978, LOC107789253, LOC107775873, LOC107803767, LOC107791680, LOC107760464, LOC107762966, LOC107767099, LOC107831646, LOC107768915, LOC107776839, LOC107791116, LOC107769314, LOC107814530, LOC107821174,
LOC107819320, LOC107798778, LOC107759629, LOC107800879, LOC107793571, LOC107776050, LOC107817604, LOC107802673, LOC107815982, LOC107782430, LOC107807859, LOC107782008, LOC107761140, LOC107776950, LOC107781201, LOC107786867, LOC107766193, LOC107796408, LOC107777224, LOC107792455, LOC107765498, LOC107819771, LOC107797060, LOC107781660, LOC107821920,
LOC107778071, LOC107807444, LOC107820193, LOC107811130, LOC107806296, LOC107779460, LOC107831296, LOC107813139, LOC107776321, LOC107816019, LOC107777094, LOC107827203, LOC107765393, LOC107817399, LOC107794042, LOC107811022, LOC107793306, LOC107767071, LOC107826319, LOC107799702, trnN(guu), LOC107776441, LOC107801696, LOC107774763, LOC107804717,
LOC107764560, LOC107805340, LOC107805793, LOC107805061, LOC107785276, LOC107792067, LOC107808414, LOC107774981, LOC107791010, LOC107793391, LOC107765281, LOC107788948, LOC107796398, LOC107788047, LOC107777500, LOC107784876, LOC107776848, LOC107761628, LOC107786647, LOC107764553, LOC107818536, LOC107796749, LOC107810989, LOC107790464, LOC107789967,
LOC107772290, LOC107826875, LOC107829014, LOC107797108, LOC107828505, LOC107792266, LOC107825052, LOC107799904, LOC107802858, LOC107799581, LOC107805912, LOC107822205, LOC107766235, LOC107825776, LOC107822032, LOC107782890, LOC107771800, LOC107807560, LOC107793513, LOC107831570, LOC107803153, LOC107779899, LOC107817431, LOC107763535, LOC107799933,
LOC107822587, LOC107797806, LOC107811365, LOC107790726, LOC107816835, LOC107815285, LOC107799939, LOC107779122, LOC107791304, LOC107764334, LOC107761279, LOC107831038, LOC107821446, LOC107799891, LOC107825850, LOC107784912, LOC107811874, LOC107790480, LOC107823892, LOC107781761, LOC107831884, LOC107805683, LOC107797404, LOC107816065, LOC107782768,
LOC107795096, LOC107829376, TRNAL-UAG, LOC107796061, trnC(gca), LOC107791045, LOC107826667, LOC107767675, LOC107775967, LOC107818941, LOC107760652, LOC107824893, LOC107764440, LOC107809636, LOC107810281, LOC107796214, LOC107793266, LOC107789596, LOC107825650, LOC107813460, LOC107830020, LOC107791351, LOC107768977, LOC107807039, LOC107782833,
LOC107771785, LOC107784157, LOC107809337, LOC107804993, LOC107827693, LOC107765283, LOC107808231, LOC107781800, LOC107764802, LOC107811652, LOC107763111, TRNAG-UCC, LOC107822977, LOC107795385, LOC107782787, LOC107815918, LOC107769300, LOC107771727, LOC107831671, LOC107775870, LOC107796015, LOC107812751, LOC107776136, LOC107795356, LOC107793267,
LOC107771061, LOC107806393, LOC107760950, LOC107805519, LOC107817760, LOC107790359, LOC107779924, LOC107807270, LOC107824225, LOC107830965, LOC107780619, LOC107823150, LOC107764588, LOC107831569, LOC107793578, LOC107822906, LOC107820745, LOC107820619, LOC107824714, LOC107813794, LOC107801532, LOC107793385, LOC107812757, LOC107813898, LOC107790083,
LOC107788692, LOC107829129, LOC107803907, LOC107760752, LOC107774820, LOC107814932, LOC107828601, LOC107795411, LOC107775035, LOC107778484, LOC107817801, LOC107811903, LOC107783266, LOC107813301, LOC107806286, LOC107822887, LOC107769908, LOC107789628, LOC107797866, LOC107804547, LOC107771102, LOC107766788, LOC107779206, LOC107809580, LOC107768709,
LOC107774047, LOC107783446, LOC107826828, LOC107765191, LOC107767938, LOC107793417, LOC107801235, LOC107784757, LOC107791392, LOC107827632, LOC107789870, LOC107767820, LOC107807352, LOC107781830, LOC107774189, LOC107763053, LOC107801765, LOC107820914, LOC107781436, LOC107781823, LOC107775149, LOC107811555, LOC107760368, LOC107796193, LOC107814471,
LOC107784260, LOC107771664, LOC107794551, LOC107810507, LOC107778323, LOC107771185, LOC107809098, LOC107800738, LOC107804912, LOC107797841, LOC107822738, LOC107799593, LOC107829377, LOC107764643, LOC107778301, LOC107778554, LOC107788335, LOC107781276, LOC107794871, LOC107805416, LOC107774150, LOC107814415, LOC107772165, LOC107784270, LOC107828417,
LOC107806055, LOC107817435, LOC107761844, LOC107789137, LOC107802937, LOC107806495, LOC107781703, LOC107818437, LOC107813414, LOC107825644, LOC107802854, LOC107798987, LOC107775570, LOC107815158, TRNAI-AAU, LOC107810026, LOC107793198, LOC107828212, LOC107813927, LOC107792246, LOC107791094, LOC107788388, LOC107765467, LOC107784832, LOC107817830,
LOC107789086, LOC107816127, LOC107826567, LOC107802550, LOC107789553, LOC107801098, LOC107797915, LOC107770060, LOC107810614, LOC107804979, LOC107765892, LOC107782393, LOC107785199, LOC107831913, LOC107800870, LOC107813322, LOC107792980, LOC107780731, LOC107805072, LOC107798725, LOC107761665, LOC107801837, LOC107775910, LOC107764065, LOC107760422,
LOC107760434, LOC107798117, LOC107798162, LOC107795779, LOC107823840, LOC107808175, LOC107831064, LOC107789511, LOC107805508, LOC107773623, LOC107779996, LOC107772157, LOC107825383, LOC107776729, LOC107769574, LOC107782133, LOC107795997, LOC107795124, LOC107784507, LOC107761502, LOC107821869, LOC107791363, LOC107815316, LOC107780783, LOC107824810,
LOC107783667, LOC107798500, LOC107823551, LOC107781367, LOC107831619, LOC107812335, LOC107778463, LOC107810837, LOC107808603, LOC107771981, LOC107804327, LOC107769479, LOC107761794, LOC107764820, LOC107794798, LOC107771656, LOC107759742, LOC107787327, LOC107818303, LOC107796746, LOC107812826, LOC107800259, LOC107773280, LOC107772872, LOC107787545,
LOC107760021, LOC107819738, LOC107764190, LOC107813709, LOC107832069, LOC107786812, LOC107825807, LOC107781335, LOC107758934, LOC107830359, LOC107783540, LOC107821948, LOC107769276, LOC107801615, LOC107767742, LOC107784226, LOC107759662, LOC107798641, LOC107822028, LOC107819394, LOC107773950, LOC107827529, LOC107810727, LOC107818771, LOC107762231,
LOC107788310, LOC107772984, LOC107828635, LOC107792350, LOC107777809, LOC107785874, LOC107773643, LOC107787985, LOC107811230, LOC107774052, LOC107818748, TRNAS-CGA, LOC107826368, LOC107802776, LOC107776840, LOC107784918, LOC107777753, LOC107777628, LOC107775686, LOC107788853, LOC107782508, LOC107805045, LOC107815826, LOC107786480, LOC107784486,
LOC107790521, LOC107811257, LOC107804027, LOC107827646, LOC107824936, LOC107775475, LOC107832401, LOC107811199, LOC107820769, LOC107792968, LOC107812108, LOC107787819, LOC107767028, LOC107814923, LOC107791791, LOC107800985, LOC107800909, LOC107790316, LOC107790815, LOC107822624, LOC107784188, LOC107825653, LOC107812673, LOC107815812, LOC107808398,
LOC107817699, LOC107831094, LOC107796110, LOC107783374, LOC107779383, LOC107789292, LOC107766913, LOC107780772, LOC107782388, LOC107773566, LOC107797028, LOC107814193, LOC107774273, LOC107800140, LOC107817168, LOC107822660, LOC107803236, LOC107815651, LOC107772372, LOC107776722, LOC107788326, LOC107781460, LOC107829676, LOC107794870, LOC107774346,
LOC107785963, LOC107807908, LOC107817150, LOC107782316, LOC107781047, LOC107784347, LOC107790224, LOC107805938, LOC107828633, LOC107804846, LOC107820213, LOC107762854, LOC107770235, LOC107777897, LOC107792801, LOC107790781, LOC107774851, LOC107821611, LOC107761573, LOC107771760, LOC107828116, LOC107761530, LOC107766448, LOC107779624, LOC107767809,
LOC107822105, LOC107795810, LOC107825789, LOC107789750, LOC107763766, LOC107823245, LOC107787595, LOC107791673, LOC107816284, LOC107776792, LOC107785140, LOC107830391, LOC107798052, LOC107774669, LOC107812416, LOC107768666, LOC107807582, LOC107764887, LOC107792346, LOC107796051, LOC107811387, LOC107770748, LOC107770499, LOC107826994, LOC107811005,
LOC107804034, LOC107804960, LOC107807639, LOC107801109, LOC107788890, LOC107799180, LOC107784812, LOC107795560, LOC107811656, LOC107800279, LOC107815410, orf162, LOC107821450, LOC107784506, LOC107806357, LOC107799268, LOC107814025, LOC107793090, LOC107764231, LOC107818438, LOC107826262, LOC107786428, LOC107794644, LOC107811793, LOC107787980,
LOC107783952, LOC107827378, LOC107794977, LOC107767556, LOC107783872, LOC107798463, LOC107793733, LOC107807305, LOC107811766, LOC107774040, LOC107803874, LOC107765971, LOC107762964, LOC107820287, LOC107831091, LOC107800303, LOC107816548, LOC107811537, LOC107768796, LOC107780106, LOC107816526, LOC107786381, LOC107830302, LOC107821191, LOC107801780,
LOC107827300, LOC107762227, LOC107773909, LOC107781930, LOC107797247, LOC107766311, LOC107832759, LOC107766026, LOC107823366, LOC107783137, LOC107827494, LOC107810400, LOC107821800, LOC107797187, LOC107797692, LOC107797290, LOC107816977, LOC107806080, LOC107818721, LOC107828535, LOC107797946, LOC107777759, LOC107784490, LOC107819547, LOC107812667,
LOC107828188, LOC107830157, LOC107785913, LOC107813003, LOC107773072, LOC107763791, LOC107832001, LOC107762102, LOC107822813, LOC107779601, LOC107810875, LOC107770030, LOC107806344, LOC107822772, LOC107814293, LOC107779902, LOC107782269, LOC107770803, LOC107793934, LOC107766203, LOC107798420, LOC107823388, LOC107817438, LOC107767501, LOC107812468,
LOC107802650, LOC107829906, LOC107777997, LOC107798460, orf274, LOC107782013, LOC107777446, LOC107768529, LOC107799879, LOC107782225, LOC107798173, LOC107792765, LOC107806390, LOC107819653, LOC107778697, LOC107828412, LOC107775844, LOC107810469, LOC107793474, LOC107814054, LOC107823981, LOC107761207, LOC107831668, LOC107774206, LOC107793162,
LOC107791357, LOC107805298, LOC107781014, LOC107786035, LOC107826424, LOC107789214, LOC107766314, LOC107824939, LOC107792258, LOC107792048, LOC107775142, LOC107783531, LOC107764943, LOC107767518, LOC107774893, LOC107767588, LOC107796592, LOC107813855, LOC107820976, LOC107802684, LOC107804866, LOC107765715, LOC107804951, LOC107778318, LOC107824429,
LOC107804652, LOC107794769, LOC107804153, LOC107819402, LOC107793390, LOC107763322, LOC107821028, LOC107782681, LOC107829393, LOC107831047, LOC107794250, LOC107818337, LOC107784577, LOC107781630, LOC107761092, LOC107826283, LOC107771845, LOC107761631, LOC107762788, LOC107791695, LOC107762535, LOC107799102, LOC107775951, LOC107765814, LOC107762574,
LOC107774244, orf143, LOC107780218, LOC107795521, LOC107828037, LOC107792424, LOC107819158, LOC107770347, LOC107815755, LOC107815456, LOC107826735, LOC107810228, LOC107824358, LOC107806189, LOC107787655, LOC107825565, LOC107819233, LOC107828606, LOC107794948, LOC107819841, LOC107773770, LOC107769181, LOC107802024, LOC107815751, LOC107787358,
LOC107806965, LOC107807758, LOC107794298, LOC107821336, LOC107820572, LOC107777434, LOC107770623, LOC107760095, LOC107821555, LOC107825231, LOC107827497, LOC107760414, LOC107787988, LOC107816442, TRNAE-UUC, LOC107762941, LOC107813020, LOC107789300, LOC107779043, LOC107798440, LOC107784319, LOC107786700, LOC107826986, LOC107810347, LOC107776461,
LOC107764125, LOC107787288, LOC107798118, LOC107775875, LOC107819174, LOC107786115, LOC107787950, LOC107771916, LOC107781639, LOC107819068, LOC107774743, LOC107826744, LOC107795857, LOC107783677, LOC107797315, LOC107778212, LOC107811750, LOC107829563, LOC107784080, LOC107824817, LOC107804091, LOC107796430, LOC107783027, LOC107832742, LOC107785134,
LOC107790530, LOC107762799, LOC107816362, LOC107770455, LOC107806478, LOC107763424, LOC107762955, LOC107763793, LOC107825677, LOC107786298, LOC107761468, LOC107806974, LOC107794066, LOC107810736, LOC107785182, LOC107784254, LOC107762387, LOC107786999, LOC107830926, LOC107830451, LOC107773674, LOC107804281, LOC107790463, LOC107825879, LOC107817704
